A KEGG organism pathway
Organism: Clinocottus analis (woolly sculpin) (Eukaryotes > Animals > Fishes > other Teleostei)
Genes are placed on KEGG's reference pathway by orthology. The organism may not use every step.

Genes
* pop1 (137780742): ribonuclease P/MRP protein subunit POP1 [K01164; EC 3.1.26.5]
* 137788428: 18S ribosomal RNA [K01979]
* 137788429: 18S ribosomal RNA [K01979]
* 137781665: casein kinase II subunit alpha [K03097; EC 2.7.11.1]
* 137786194: casein kinase II subunit alpha [K03097; EC 2.7.11.1]
* csnk2a4 (137796453): casein kinase II subunit alpha [K03097; EC 2.7.11.1]
* csnk2a2b (137804107): casein kinase II subunit alpha [K03097; EC 2.7.11.1]
* 137781116: casein kinase II subunit beta [K03115]
* csnk2b (137785146): casein kinase II subunit beta [K03115]
* eif6 (137796201): translation initiation factor 6 [K03264]
* pop5 (137779001): ribonuclease P/MRP protein subunit POP5 [K03537; EC 3.1.26.5]
* pop4 (137783745): ribonuclease P protein subunit POP4 [K03538; EC 3.1.26.5]
* rpp30 (137801856): ribonuclease P/MRP protein subunit RPP1 [K03539; EC 3.1.26.5]
* drosha (137801895): ribonuclease III [K03685; EC 3.1.26.3]
* gtpbp4 (137782244): nucleolar GTP-binding protein [K06943]
* riok1 (137779999): RIO kinase 1 [K07178; EC 2.7.11.1]
* riok2 (137805457): RIO kinase 2 [K07179; EC 2.7.11.1]
* nmd3 (137790577): 60S ribosomal export protein NMD3 [K07562]
* ran (137789754): GTP-binding nuclear protein Ran [K07936]
* 137793377: GTP-binding nuclear protein Ran [K07936]
* rcl1 (137783881): RNA 3'-terminal phosphate cyclase-like protein [K11108]
* gar1 (137792873): H/ACA ribonucleoprotein complex subunit 1 [K11128]
* nhp2 (137788180): H/ACA ribonucleoprotein complex subunit 2 [K11129]
* nop10 (137792411): H/ACA ribonucleoprotein complex subunit 3 [K11130]
* dkc1 (137802872): H/ACA ribonucleoprotein complex subunit 4 [K11131; EC 5.4.99.-]
* nob1 (137797701): RNA-binding protein NOB1 [K11883]
* xrn1 (137780925): 5'-3' exoribonuclease 1 [K12618; EC 3.1.13.-]
* xrn2 (137801339): 5'-3' exoribonuclease 2 [K12619; EC 3.1.13.-]
* 137789732: U4/U6 small nuclear ribonucleoprotein SNU13 [K12845]
* rexo2 (137802636): oligoribonuclease [K13288; EC 3.1.-.-]
* nxf1a (137792962): nuclear RNA export factor [K14284]
* nxt2 (137789941): NTF2-related export protein 1/2 [K14285]
* xpo1b (137779881): exportin-1 [K14290]
* xpo1a (137798695): exportin-1 [K14290]
* 137792713: small nucleolar RNA U3 [K14483]
* nat10 (137804344): N-acetyltransferase 10 [K14521; EC 2.3.1.-]
* pop7 (137792321): ribonuclease P/MRP protein subunit RPP20 [K14527; EC 3.1.26.5]
* rpp40 (137780005): ribonucleases P/MRP protein subunit RPP40 [K14530; EC 3.1.26.5]
* efl1 (137803275): ribosome assembly protein 1 [K14536; EC 3.6.5.-]
* gnl2 (137781401): nuclear GTP-binding protein [K14537]
* gnl3l (137796423): nuclear GTP-binding protein [K14538]
* gnl3 (137801662): nuclear GTP-binding protein [K14538]
* lsg1 (137804754): large subunit GTPase 1 [K14539; EC 3.6.1.-]
* nol6 (137779078): U3 small nucleolar RNA-associated protein 22 [K14544]
* rrp7a (137786974): ribosomal RNA-processing protein 7 [K14545]
* wdr43 (137788197): U3 small nucleolar RNA-associated protein 5 [K14546]
* utp4 (137804077): U3 small nucleolar RNA-associated protein 4 [K14548]
* utp15 (137805436): U3 small nucleolar RNA-associated protein 15 [K14549]
* heatr1 (137801817): U3 small nucleolar RNA-associated protein 10 [K14550]
* wdr75 (137783311): NET1-associated nuclear protein 1 (U3 small nucleolar RNA-associated protein 17) [K14552]
* utp18 (137803463): U3 small nucleolar RNA-associated protein 18 [K14553]
* wdr36 (137779319): U3 small nucleolar RNA-associated protein 21 [K14554]
* tbl3 (137786512): U3 small nucleolar RNA-associated protein 13 [K14555]
* wdr3 (137782860): U3 small nucleolar RNA-associated protein 12 [K14556]
* utp6 (137794947): U3 small nucleolar RNA-associated protein 6 [K14557]
* pwp2h (137794152): periodic tryptophan protein 2 [K14558]
* mphosph10 (137782891): U3 small nucleolar RNA-associated protein MPP10 [K14559]
* imp3 (137804031): U3 small nucleolar ribonucleoprotein protein IMP3 [K14560]
* imp4 (137805478): U3 small nucleolar ribonucleoprotein protein IMP4 [K14561]
* fbl (137781350): rRNA 2'-O-methyltransferase fibrillarin [K14563; EC 2.1.1.-]
* 137796770: nucleolar protein 56 [K14564]
* nop58 (137794005): nucleolar protein 58 [K14565]
* fcf1 (137787496): U3 small nucleolar RNA-associated protein 24 [K14566]
* si:dkey-251i10.3 (137782576): U3 small nucleolar RNA-associated protein 14 [K14567]
* emg1 (137780761): ribosomal RNA small subunit methyltransferase NEP1 [K14568; EC 2.1.1.260]
* bms1 (137789987): ribosome biogenesis protein BMS1 [K14569]
* zgc:152968 (137778982): RNA exonuclease [K14570; EC 3.1.-.-]
* 137793084: RNA exonuclease [K14570; EC 3.1.-.-]
* rexo1 (137793558): RNA exonuclease [K14570; EC 3.1.-.-]
* nvl (137779649): ribosome biogenesis ATPase [K14571]
* mdn1 (137785394): midasin [K14572]
* rbm28 (137804022): nucleolar protein 4 [K14573]
* sbds (137790598): ribosome maturation protein SDO1 [K14574]
* afg2a (137789908): ATPase family gene 2 protein homolog A [K14575]
* ak6 (137805401): adenylate kinase [K18532; EC 2.7.4.3]

This pathway is Ribosome biogenesis in eukaryotes - Clinocottus analis (woolly sculpin).
KEGG pathway cana03008
Class: Genetic Information Processing > Translation
